# Galactose metabolism - Psychrobacillus sp. AK 1817
KEGG pathway psyh00052
Organism: Psychrobacillus sp. AK 1817 (Prokaryotes > Bacteria > Bacilli > Psychrobacillus)
Derived from the reference map by orthology, which does not show that the pathway is active here.
Class: Metabolism > Carbohydrate metabolism

Reactions
* UDP-alpha-D-galactose <=> UDP-glucose. UDP-glucose <=> UDP-alpha-D-galactose (R00291, EC 5.1.3.2). Catalysed by UDP-glucose 4-epimerase: D0S48_10270.
* D-Tagatose 6-phosphate <=> D-Tagatose 1,6-bisphosphate. D-Tagatose 6-phosphate + ATP <=> D-Tagatose 1,6-bisphosphate + ADP (R03236, EC 2.7.1.11). Catalysed by 6-phosphofructokinase 1: pfkA (D0S48_19845).
* D-Tagatose 6-phosphate <=> D-Tagatose 1,6-bisphosphate. CTP + D-Tagatose 6-phosphate <=> CDP + D-Tagatose 1,6-bisphosphate (R03237, EC 2.7.1.11). Catalysed by 6-phosphofructokinase 1: pfkA.
* D-Tagatose 6-phosphate <=> D-Tagatose 1,6-bisphosphate. UTP + D-Tagatose 6-phosphate <=> UDP + D-Tagatose 1,6-bisphosphate (R03238, EC 2.7.1.11). Catalysed by 6-phosphofructokinase 1: pfkA.
* D-Tagatose 6-phosphate <=> D-Tagatose 1,6-bisphosphate. ITP + D-Tagatose 6-phosphate <=> IDP + D-Tagatose 1,6-bisphosphate (R03239, EC 2.7.1.11). Catalysed by 6-phosphofructokinase 1: pfkA.
* alpha-D-Glucose <=> alpha-D-Glucose 6-phosphate. ATP + alpha-D-Glucose <=> ADP + alpha-D-Glucose 6-phosphate (R01786, EC 2.7.1.2). Catalysed by glucokinase: D0S48_14105.
* Sucrose => D-Glucose + D-Fructose. Sucrose + H2O <=> D-Fructose + D-Glucose (R00801, EC 3.2.1.10, 3.2.1.20). Catalysed by oligo-1,6-glucosidase: D0S48_14100; alpha-glucosidase: D0S48_02285.
* D-Glucose 1-phosphate <=> UDP-glucose. UTP + D-Glucose 1-phosphate <=> Diphosphate + UDP-glucose (R00289, EC 2.7.7.9). Catalysed by UTP--glucose-1-phosphate uridylyltransferase: galU (D0S48_07305).
* D-Glucose 1-phosphate <=> alpha-D-Glucose 6-phosphate (R00959, EC 5.4.2.2). Catalysed by phosphoglucomutase: D0S48_17360.
